Fatty acid beta-oxidation in Musa acuminata subsp. malaccensis

Class: Lipid metabolism. Proteins placed by automatic annotation (unreviewed entries).

Member: enoyl-CoA hydratase (EC 4.2.1.17); 3-hydroxybutyryl-CoA epimerase (EC 5.1.2.3); Delta(3)-Delta(2)-enoyl-CoA isomerase (EC 5.3.3.8). Genes: Ma02_g03660 (A0A804HYW5), Ma03_g25310 (A0A804IG48), Ma07_g14330 (A0A804JVQ2), Ma08_g21270 (A0A804K947)
  a (3S)-3-hydroxyacyl-CoA = a (2E)-enoyl-CoA + H2O [RHEA:16105]
  a 4-saturated-(3S)-3-hydroxyacyl-CoA = a (3E)-enoyl-CoA + H2O [RHEA:20724]
  (3S)-3-hydroxybutanoyl-CoA = (3R)-3-hydroxybutanoyl-CoA [RHEA:21760]
  a (3E)-enoyl-CoA = a 4-saturated (2E)-enoyl-CoA [RHEA:45228]
  a (3Z)-enoyl-CoA = a 4-saturated (2E)-enoyl-CoA [RHEA:45900]
Other members. Genes: Ma07_g23950 (A0A804JZ48)
